Pathway: alpha-Linolenic acid metabolism - Eutypa lata
KEGG pathway ela00592
Organism: Eutypa lata (Eukaryotes > Fungi > Ascomycetes > Sordariomycetes)
Genes are placed on KEGG's reference pathway by orthology. The organism may not use every step.
Only part of this genome's gene assignments is listed here.
Class: Metabolism > Lipid metabolism

[Reactions]
  OPC8-CoA => trans-2-Enoyl-OPC8-CoA. OPC8-CoA + FAD <=> trans-2-Enoyl-OPC8-CoA + FADH2 (R07888, EC 1.3.3.6). Catalysed by acyl-CoA oxidase: UCREL1_10025, UCREL1_4033.
  3-Oxo-OPC8-CoA => OPC6-CoA. OPC6-CoA + Acetyl-CoA <=> CoA + 3-Oxo-OPC8-CoA (R07891, EC 2.3.1.16). Catalysed by acetyl-CoA acyltransferase 1: UCREL1_10554, UCREL1_2946, UCREL1_908.
  OPC6-CoA => trans-2-Enoyl-OPC6-CoA. OPC6-CoA + FAD <=> trans-2-Enoyl-OPC6-CoA + FADH2 (R07892, EC 1.3.3.6). Catalysed by acyl-CoA oxidase: UCREL1_10025, UCREL1_4033.
  3-Oxo-OPC6-CoA => OPC4-CoA. OPC4-CoA + Acetyl-CoA <=> CoA + 3-Oxo-OPC6-CoA (R07895, EC 2.3.1.16). Catalysed by acetyl-CoA acyltransferase 1: UCREL1_10554, UCREL1_2946, UCREL1_908.
  OPC4-CoA => trans-2-Enoyl-OPC4-CoA. OPC4-CoA + FAD <=> trans-2-Enoyl-OPC4-CoA + FADH2 (R07896, EC 1.3.3.6). Catalysed by acyl-CoA oxidase: UCREL1_10025, UCREL1_4033.
  3-Oxo-OPC4-CoA => (+)-7-Isojasmonic acid CoA. (+)-7-Isojasmonic acid CoA + Acetyl-CoA <=> CoA + 3-Oxo-OPC4-CoA (R07899, EC 2.3.1.16). Catalysed by acetyl-CoA acyltransferase 1: UCREL1_10554, UCREL1_2946, UCREL1_908.
  Phosphatidylcholine => (9Z,12Z,15Z)-Octadecatrienoic acid. Phosphatidylcholine + H2O <=> 1-Acyl-sn-glycero-3-phosphocholine + (9Z,12Z,15Z)-Octadecatrienoic acid (R07859, EC 3.1.1.4). Catalysed by TAG lipase / steryl ester hydrolase / phospholipase A2 / LPA acyltransferase: UCREL1_10929; cytosolic phospholipase A2: UCREL1_4421.
